Pathway: Inositol phosphate metabolism - Pacificitalea manganoxidans
KEGG pathway cmag00562
Organism: Pacificitalea manganoxidans (Prokaryotes > Bacteria > Alphaproteobacteria > Pacificitalea)
The steps and any description are KEGG's general ones. This genome's genes are matched to them by orthology.
Class: Metabolism > Carbohydrate metabolism

## Reactions
* 1D-myo-Inositol 3-phosphate => myo-Inositol. 1D-myo-Inositol 3-phosphate + H2O <=> myo-Inositol + Orthophosphate (R01187, EC 3.1.3.25). Catalysed by myo-inositol-1(or 4)-monophosphatase: CBW24_05475.
* Inositol 1-phosphate => myo-Inositol. Inositol 1-phosphate + H2O <=> myo-Inositol + Orthophosphate (R01185, EC 3.1.3.25). Catalysed by myo-inositol-1(or 4)-monophosphatase: CBW24_05475.
* 3-Oxopropanoate => Acetyl-CoA. 3-Oxopropanoate + CoA + NAD+ <=> Acetyl-CoA + CO2 + NADH + H+ (R00705, EC 1.2.1.18, 1.2.1.27). Catalysed by malonate-semialdehyde dehydrogenase (acetylating) / methylmalonate-semialdehyde dehydrogenase: CBW24_09630.
* 3-Oxopropanoate => Acetyl-CoA. 3-Oxopropanoate + CoA + NADP+ <=> Acetyl-CoA + CO2 + NADPH + H+ (R00706, EC 1.2.1.18). Catalysed by malonate-semialdehyde dehydrogenase (acetylating) / methylmalonate-semialdehyde dehydrogenase: CBW24_09630.
* Glycerone phosphate => D-Glyceraldehyde 3-phosphate. D-Glyceraldehyde 3-phosphate <=> Glycerone phosphate (R01015, EC 5.3.1.1). Catalysed by triosephosphate isomerase (TIM): CBW24_10180.
* myo-Inositol 4-phosphate => myo-Inositol. myo-Inositol 4-phosphate + H2O <=> myo-Inositol + Orthophosphate (R01186, EC 3.1.3.25). Catalysed by myo-inositol-1(or 4)-monophosphatase: CBW24_05475.
